Organism: Flavimobilis soli. Proteins placed by automatic annotation (unreviewed entries).

Sub-pathway: L-leucine from 3-methyl-2-oxobutanoate
Step 1 of 4: 2-isopropylmalate synthase (EC 2.3.3.13). Genes: leuA (ATL41_0046, A0A2A9E9X8)
  3-methyl-2-oxobutanoate + acetyl-CoA + H2O = (2S)-2-isopropylmalate + CoA + H(+) [RHEA:21524]
Step 2 of 4: 3-isopropylmalate dehydratase (EC 4.2.1.33). Genes: leuD (ATL41_2553, A0A2A9EFE5), leuC (ATL41_2552, A0A2A9EGM7)
  (2R,3S)-3-isopropylmalate = (2S)-2-isopropylmalate [RHEA:32287]
Step 3 of 4: 3-isopropylmalate dehydrogenase (EC 1.1.1.85). Genes: leuB (ATL41_2518, A0A2A9EHK9)
  (2R,3S)-3-isopropylmalate + NAD(+) = 4-methyl-2-oxopentanoate + CO2 + NADH [RHEA:32271]
Step 4 of 4: branched-chain-amino-acid transaminase (EC 2.6.1.42). Genes: ATL41_2519 (A0A2A9EGJ3)
  L-isoleucine + 2-oxoglutarate = (S)-3-methyl-2-oxopentanoate + L-glutamate [RHEA:24801]
  L-valine + 2-oxoglutarate = 3-methyl-2-oxobutanoate + L-glutamate [RHEA:24813]
  L-leucine + 2-oxoglutarate = 4-methyl-2-oxopentanoate + L-glutamate [RHEA:18321]

Pathway: L-leucine biosynthesis (amino-acid biosynthesis) in Flavimobilis soli.
